Organism: Antarctobacter albus. Proteins placed by automatic annotation (unreviewed entries).

Sub-pathway: glutaryl-CoA from L-lysine
Step 6 of 6: dihydrolipoyllysine-residue succinyltransferase (EC 2.3.1.61). Genes: OA50_00256 (A0A0B3RWB2)
  N(6)-[(R)-dihydrolipoyl]-L-lysyl-[protein] + succinyl-CoA = N(6)-[(R)-S(8)-succinyldihydrolipoyl]-L-lysyl-[protein] + CoA [RHEA:15213]

Pathway: L-lysine degradation via saccharopine pathway (amino-acid degradation) in Antarctobacter albus.
